Cell wall biosynthesis in Bifidobacterium angulatum GT102
Subsystem of AGORA2 Bifidobacterium angulatum GT102, a genome-scale metabolic model of Bifidobacterium angulatum GT102, version 2.01. It holds 35 reactions and 18 genes.

reaction | equation | compartment | EC | gene rule | PMID
CDP-glycerol polyglycerophosphate glycerophosphotransferase | N-Acetyl-beta-D-mannosaminyl-1,4-N-acetyl-D- glucosaminyldiphosphoundecaprenol + 45 CDPglycerol <=> 45 CMP + 45 H+ + Prenol-45n teichoic acid | cytosol | - | - | -
D-alanine-polyphosphoribitol ligase | 45 D-alanine + 45 ATP + Prenol-45n teichoic acid => 45 AMP + 45 H2O + 45 Diphosphate + Prenol-45n teichoic acid-alanine substituted | cytosol | - | - | -
Teichoic acid D-alanine substituted export | Peptidoglycan polymer (n-1 subunits) + Prenol-45n teichoic acid-alanine substituted <=> glycerol teichoic acid (n=45), linked, D-ala substituted + Undecaprenyl phosphate | cytosol | - | unknown gene and (Bifidobacterium_angulatum_GT102__.RAST.CDS.317 or Bifidobacterium_angulatum_GT102__.RAST.CDS.1382) | -
UDP-N-acetylglucosamine:undecaprenylphosphate N-acetylglucosamine -1-phosphate transferase | UDP-N-acetyl-alpha-D-glucosamine(2-) + Undecaprenyl phosphate => UMP + Undecaprenyl diphospho N-acetyl-glucosamine | cytosol | 2.7.8.33 | Bifidobacterium_angulatum_GT102__.RAST.CDS.790 | -
Minor teichoic acid synthesis (n=30) | H2O + 30 UDP-N-acetyl-D-galactosamine(2-) + 30 UDPglucose <=> minor teichoic acid (acetylgalactosamine glucose phosphate, n=30) + 30 UDP + 30 UMP | cytosol | - | - | -
phospho-N-acetylmuramoyl-pentapeptide-transferase (gamma-glutamate) | UDP-N-acetylmuramoyl-L-alanyl-gamma-D-glutamyl-L-lysyl-D-alanyl-D-alanine + Undecaprenyl phosphate => Undecaprenyl-diphospho-N-acetylmuramoyl-L-alanyl-gamma-D-glutamyl-L-lysyl-D-alanyl-D-alanine + UMP | cytosol | 2.7.8.13 | Bifidobacterium_angulatum_GT102__.RAST.CDS.977 | -
UDP-N-acetylglucosamine-N-acetylmuramyl-(pentapeptide)pyrophosphoryl-undecaprenol N-acetylglucosamine transferase | Undecaprenyl-diphospho-N-acetylmuramoyl-L-alanyl-gamma-D-glutamyl-L-lysyl-D-alanyl-D-alanine + UDP-N-acetyl-alpha-D-glucosamine(2-) => H+ + Undecaprenyl-diphospho-N-acetylmuramoyl-(N-acetylglucosamine)-L-alanyl-gamma-D-glutamyl-L-lysyl-D-alanyl-D-alanine + UDP | cytosol | 2.4.1.227 | Bifidobacterium_angulatum_GT102__.RAST.CDS.980 | -
glutamine synthetase (uaaGgla) | ATP + Ammonium + Undecaprenyl-diphospho-N-acetylmuramoyl-(N-acetylglucosamine)-L-alanyl-gamma-D-glutamyl-L-lysyl-D-alanyl-D-alanine => ADP + H+ + phosphate + Undecaprenyl-diphospho-N-acetylmuramoyl-(N-acetylglucosamine)-L-alanyl-D-isoglutaminyl-L-lysyl-D-alanyl-D-alanine | cytosol | 6.3.1.2 | Bifidobacterium_angulatum_GT102__.RAST.CDS.967 or Bifidobacterium_angulatum_GT102__.RAST.CDS.1621 | -
phospho-N-acetylmuramoyl-pentapeptide-transferase (meso-2,6-diaminopimelate) | Undecaprenyl phosphate + UDP-N-acetylmuramoyl-L-alanyl-D-glutamyl-meso-2,6-diaminopimeloyl-D-alanyl-D-alanine => Undecaprenyl-diphospho-N-acetylmuramoyl-L-alanyl-D-glutamyl-meso-2,6-diaminopimeloyl-D-alanyl-D-alanine + UMP | cytosol | 2.7.8.13 | Bifidobacterium_angulatum_GT102__.RAST.CDS.977 | -
UDP-N-acetylglucosamine-N-acetylmuramyl-(pentapeptide)pyrophosphoryl-undecaprenol N-acetylglucosamine transferase | UDP-N-acetyl-alpha-D-glucosamine(2-) + Undecaprenyl-diphospho-N-acetylmuramoyl-L-alanyl-D-glutamyl-meso-2,6-diaminopimeloyl-D-alanyl-D-alanine => H+ + Undecaprenyl-diphospho-N-acetylmuramoyl-(N-acetylglucosamine)-L-ala-D-glu-meso-2,6-diaminopimeloyl-D-ala-D-ala + UDP | cytosol | 2.4.1.227 | Bifidobacterium_angulatum_GT102__.RAST.CDS.980 | -
glutamine synthetase (uaagmda) | ATP + Ammonium + Undecaprenyl-diphospho-N-acetylmuramoyl-(N-acetylglucosamine)-L-ala-D-glu-meso-2,6-diaminopimeloyl-D-ala-D-ala => ADP + H+ + phosphate + Undecaprenyl-diphospho-N-acetylmuramoyl-(N-acetylglucosamine)-L-alanyl-D-glutaminyl-meso-2,6-diaminopimeloyl-D-alanyl-D-alanine | cytosol | 6.3.1.2 | Bifidobacterium_angulatum_GT102__.RAST.CDS.1621 or Bifidobacterium_angulatum_GT102__.RAST.CDS.967 | -
Peptidoglycan subunit synthesis | Peptidoglycan polymer (n-1 subunits) + H+ + Undecaprenyl-diphospho-N-acetylmuramoyl-(N-acetylglucosamine)-L-ala-D-glu-meso-2,6-diaminopimeloyl-D-ala-D-ala => Peptidoglycan polymer (n subunits) + CO2 + Undecaprenyl diphosphate | cytosol | - | Bifidobacterium_angulatum_GT102__.RAST.CDS.184 or Bifidobacterium_angulatum_GT102__.RAST.CDS.72 | -
undecaprenyl-diphosphatase | H2O + Undecaprenyl diphosphate => H+ + phosphate + Undecaprenyl phosphate | cytosol | 3.6.1.27 | Bifidobacterium_angulatum_GT102__.RAST.CDS.1238 | -
Teichoic acid glucose substituted export | Peptidoglycan polymer (n-1 subunits) + Prenol-45n teichoic acid-glucose substituted <=> glycerol teichoic acid (n=45), linked, glucose substituted + Undecaprenyl phosphate | cytosol | - | (Bifidobacterium_angulatum_GT102__.RAST.CDS.1382 or Bifidobacterium_angulatum_GT102__.RAST.CDS.317) and unknown gene | -
Teichoic acid unsubstituted export | Peptidoglycan polymer (n-1 subunits) + Prenol-45n teichoic acid <=> glycerol teichoic acid (n=45), linked, unsubstituted + Undecaprenyl phosphate | cytosol | - | unknown gene and (Bifidobacterium_angulatum_GT102__.RAST.CDS.317 or Bifidobacterium_angulatum_GT102__.RAST.CDS.1382) | -
Polyglycerol-phosphate alpha-glucosyltransferase | Prenol-45n teichoic acid + 45 UDPglucose <=> 45 H+ + Prenol-45n teichoic acid-glucose substituted + 45 UDP | cytosol | - | - | -
glucosamine-1-phosphate N-acetyltransferase | Acetyl-CoA + D-Glucosamine 1-phosphate => N-Acetyl-D-glucosamine 1-phosphate + CoA + H+ | cytosol | 2.3.1.157 | Bifidobacterium_angulatum_GT102__.RAST.CDS.1469 and Bifidobacterium_angulatum_GT102__.RAST.CDS.1469 | -
glutamine synthetase (uaaAgld) | ATP + Ammonium + Undecaprenyl-diphospho-N-acetylmuramoyl-(N-acetylglucosamine)-L-alanyl-D-glutamyl-L-lysyl-D-alanyl-D-alanine => ADP + H+ + phosphate + Undecaprenyl-diphospho-N-acetylmuramoyl-(N-acetylglucosamine)-L-alanyl-D-glutaminyl-L-lysyl-D-alanyl-D-alanine | cytosol | 6.3.1.2 | Bifidobacterium_angulatum_GT102__.RAST.CDS.967 or Bifidobacterium_angulatum_GT102__.RAST.CDS.1621 | -
phosphoglucosamine mutase | D-Glucosamine 1-phosphate <=> D-Glucosamine 6-phosphate | cytosol | 5.4.2.10 | Bifidobacterium_angulatum_GT102__.RAST.CDS.948 | -
DTDP-4-Dehydrorhamnose 3, 5-Epimerase | dTDP-4-dehydro-6-deoxy-alpha-D-glucose(2-) => dTDP-4-dehydro-6-deoxy-L-mannose(2-) | cytosol | 5.1.3.13 | Bifidobacterium_angulatum_GT102__.RAST.CDS.1539 or Bifidobacterium_angulatum_GT102__.RAST.CDS.312 | -
myristoyl-lipoteichoic acid synthesis (n=24), linked, N-acetylglucosamine substituted | Myristoyllipoteichoic acid (n=24), linked, unsubstituted + 24 UDP-N-acetyl-alpha-D-glucosamine(2-) <=> 24 H+ + Myristoyllipoteichoic acid (n=24), linked, N-acetyl-D-glucosamine + 24 UDP | cytosol | 2.7.8.- | Bifidobacterium_angulatum_GT102__.RAST.CDS.790 | -
palmitoyl-lipoteichoic acid synthesis (n=24), linked, N-acetylglucosamine substituted | Palmitoyllipoteichoic acid (n=24), linked, unsubstituted + 24 UDP-N-acetyl-alpha-D-glucosamine(2-) <=> 24 H+ + Palmitoyllipoteichoic acid (n=24), linked, N-acetyl-D-glucosamine + 24 UDP | cytosol | 2.7.8.- | Bifidobacterium_angulatum_GT102__.RAST.CDS.790 | -
stearoyl-lipoteichoic acid synthesis (n=24), linked, N-acetylglucosamine substituted | Stearoyllipoteichoic acid (n=24), linked, unsubstituted + 24 UDP-N-acetyl-alpha-D-glucosamine(2-) <=> 24 H+ + Stearoyllipoteichoic acid (n=24), linked, N-acetyl-D-glucosamine + 24 UDP | cytosol | 2.7.8.- | Bifidobacterium_angulatum_GT102__.RAST.CDS.790 | -
anteisopentadecanoyl-lipoteichoic acid synthesis (n=24), linked, N-acetylglucosamine substituted | Anteisopentadecanoyllipoteichoic acid (n=24), linked, unsubstituted + 24 UDP-N-acetyl-alpha-D-glucosamine(2-) <=> Anteisopentadecanoyllipoteichoic acid (n=24), linked, N-acetyl-D-glucosamine + 24 H+ + 24 UDP | cytosol | 2.7.8.- | Bifidobacterium_angulatum_GT102__.RAST.CDS.790 | -
anteisoheptadecanoyl-lipoteichoic acid synthesis (n=24), linked, N-acetylglucosamine substituted | Anteisoheptadecanoyllipoteichoic acid (n=24), linked, unsubstituted + 24 UDP-N-acetyl-alpha-D-glucosamine(2-) <=> Anteisoheptadecanoyllipoteichoic acid (n=24), linked, N-acetyl-D-glucosamine + 24 H+ + 24 UDP | cytosol | 2.7.8.- | Bifidobacterium_angulatum_GT102__.RAST.CDS.790 | -
isotetradecanoyl-lipoteichoic acid synthesis (n=24), linked, N-acetylglucosamine substituted | Isotetradecanoyllipoteichoic acid (n=24), linked, unsubstituted + 24 UDP-N-acetyl-alpha-D-glucosamine(2-) <=> 24 H+ + Isotetradecanoyllipoteichoic acid (n=24), linked, N-acetyl-D-glucosamine + 24 UDP | cytosol | 2.7.8.- | Bifidobacterium_angulatum_GT102__.RAST.CDS.790 | -
isopentadecanoyl-lipoteichoic acid synthesis (n=24), linked, N-acetylglucosamine substituted | Isopentadecanoyllipoteichoic acid (n=24), linked, unsubstituted + 24 UDP-N-acetyl-alpha-D-glucosamine(2-) <=> 24 H+ + Isopentadecanoyllipoteichoic acid (n=24), linked, N-acetyl-D-glucosamine + 24 UDP | cytosol | 2.7.8.- | Bifidobacterium_angulatum_GT102__.RAST.CDS.790 | -
isohexadecanoyl-lipoteichoic acid synthesis (n=24), linked, N-acetylglucosamine substituted | Isohexadecanoyllipoteichoic acid (n=24), linked, unsubstituted + 24 UDP-N-acetyl-alpha-D-glucosamine(2-) <=> 24 H+ + Isohexadecanoyllipoteichoic acid (n=24), linked, N-acetyl-D-glucosamine + 24 UDP | cytosol | 2.7.8.- | Bifidobacterium_angulatum_GT102__.RAST.CDS.790 | -
isoheptadecanoyl-lipoteichoic acid synthesis (n=24), linked, N-acetylglucosamine substituted | Isoheptadecanoyllipoteichoic acid (n=24), linked, unsubstituted + 24 UDP-N-acetyl-alpha-D-glucosamine(2-) <=> 24 H+ + Isoheptadecanoyllipoteichoic acid (n=24), linked, N-acetyl-D-glucosamine + 24 UDP | cytosol | 2.7.8.- | Bifidobacterium_angulatum_GT102__.RAST.CDS.790 | -
UDP-N-acetylenolpyruvoylglucosamine reductase | H+ + NADPH + UDP-N-acetyl-3-O-(1-carboxyvinyl)-D-glucosamine => NADP+ + UDP-N-acetylmuramate | cytosol | 1.1.1.158 | Bifidobacterium_angulatum_GT102__.RAST.CDS.696 | -
UDP-N-acetylmuramoyl-L-alanine synthetase | L-alanine + ATP + UDP-N-acetylmuramate => ADP + H+ + phosphate + UDP-N-acetylmuramoyl-L-alanine | cytosol | 6.3.2.8 | Bifidobacterium_angulatum_GT102__.RAST.CDS.981 | -
UDP-N-acetylmuramoyl-L-alanyl-D-glutamate synthetase | ATP + D-Glutamate + UDP-N-acetylmuramoyl-L-alanine => ADP + H+ + phosphate + UDP-N-acetylmuramoyl-L-alanyl-D-glutamate | cytosol | 6.3.2.9 | Bifidobacterium_angulatum_GT102__.RAST.CDS.978 | -
UDP-N-acetylmuramoyl-L-alanyl-D-glutamyl-meso-2,6-diaminopimelate synthetase | meso-2,6-Diaminoheptanedioate + ATP + UDP-N-acetylmuramoyl-L-alanyl-D-glutamate => ADP + H+ + phosphate + UDP-N-acetylmuramoyl-L-alanyl-D-gamma-glutamyl-meso-2,6-diaminopimelate | cytosol | 6.3.2.13 | Bifidobacterium_angulatum_GT102__.RAST.CDS.975 | -
UDP-N-acetylmuramoyl-L-alanyl-D-glutamyl-meso-2,6-diaminopimeloyl-D-alanyl-D-alanine synthetase | D-Alanyl-D-alanine + ATP + UDP-N-acetylmuramoyl-L-alanyl-D-gamma-glutamyl-meso-2,6-diaminopimelate => ADP + H+ + phosphate + UDP-N-acetylmuramoyl-L-alanyl-D-glutamyl-meso-2,6-diaminopimeloyl-D-alanyl-D-alanine | cytosol | 6.3.2.15 | - | -
Undecaprenyl diphosphate synthase | Farnesyl diphosphate + 8 Isopentenyl diphosphate => 8 Diphosphate + Undecaprenyl diphosphate | cytosol | 2.5.1.31 | - | -

Genes: Bifidobacterium_angulatum_GT102__.RAST.CDS.790, Bifidobacterium_angulatum_GT102__.RAST.CDS.1469, Bifidobacterium_angulatum_GT102__.RAST.CDS.967, Bifidobacterium_angulatum_GT102__.RAST.CDS.1621, Bifidobacterium_angulatum_GT102__.RAST.CDS.977, Bifidobacterium_angulatum_GT102__.RAST.CDS.184, Bifidobacterium_angulatum_GT102__.RAST.CDS.72, Bifidobacterium_angulatum_GT102__.RAST.CDS.948, Bifidobacterium_angulatum_GT102__.RAST.CDS.1539, Bifidobacterium_angulatum_GT102__.RAST.CDS.312, Bifidobacterium_angulatum_GT102__.RAST.CDS.317, Bifidobacterium_angulatum_GT102__.RAST.CDS.1382, Bifidobacterium_angulatum_GT102__.RAST.CDS.975, Bifidobacterium_angulatum_GT102__.RAST.CDS.980, Bifidobacterium_angulatum_GT102__.RAST.CDS.978, Bifidobacterium_angulatum_GT102__.RAST.CDS.981, Bifidobacterium_angulatum_GT102__.RAST.CDS.696, Bifidobacterium_angulatum_GT102__.RAST.CDS.1238